Organism: Setaria italica
Source: MapMan bin assignment (PLAZA 5.0)

Genes assigned to this bin (1):
- Seita.5G052800

MapMan bin: RNA biosynthesis > RNA polymerase II-dependent transcription > transcription co-activation > MEDIATOR complex > tail module > component MED3/MED27
Identifier: 15.3.4.4.3.2
Parent bin: RNA biosynthesis > RNA polymerase II-dependent transcription > transcription co-activation > MEDIATOR complex > tail module
